Organism: Populus trichocarpa
Source: MapMan bin assignment (PLAZA 5.0)

Pyruvate transaminase (2):
LOC7495636, LOC7455851

Succinate formation (1):
LOC7481606

Formation (3):
- LOC112327026 (glyoxylate/succinic semialdehyde reductase 2, chloroplastic)
- LOC7469356 (glyoxylate/succinic semialdehyde reductase 1)
- Potri.003G038450

MapMan bin: Amino acid metabolism > degradation > gamma-aminobutyrate (GABA)
Identifier: 4.2.2
Parent bin: Amino acid metabolism > degradation
Child terms with annotated genes: Amino acid metabolism > degradation > gamma-aminobutyrate (GABA) > gamma-aminobutyric acid pyruvate transaminase (2); Amino acid metabolism > degradation > gamma-aminobutyrate (GABA) > succinate formation (1); Amino acid metabolism > degradation > gamma-aminobutyrate (GABA) > gamma-hydroxybutyrate formation (3)
